# Carbohydrate metabolism > oligosaccharide metabolism > raffinose alpha-galactosidase

Organism: Capsicum annuum
Source: MapMan bin assignment (PLAZA 5.0)

Genes assigned to this bin (1):
- CAN.G77.6

Identifier: 3.4.4
Parent bin: Carbohydrate metabolism > oligosaccharide metabolism
